Pathway: Styrene degradation - Parazoarcus communis
KEGG pathway acom00643
Organism: Parazoarcus communis (Prokaryotes > Bacteria > Betaproteobacteria > Parazoarcus)
Genes are placed on KEGG's reference pathway by orthology. The organism may not use every step.
Class: Metabolism > Xenobiotics biodegradation and metabolism

## Reactions
- 4-Maleylacetoacetate <=> 4-Fumarylacetoacetate (R03181, EC 5.2.1.2). Catalysed by maleylacetoacetate isomerase: maiA (CEW83_06365).
- 4-Fumarylacetoacetate => Fumarate + Acetoacetate. Acetoacetate + Fumarate <=> 4-Fumarylacetoacetate + H2O (R01364, EC 3.7.1.2). Catalysed by fumarylacetoacetate (FAA) hydrolase: CEW83_06375.
- Acrylamide => Acrylic acid. Acrylic acid + Ammonia <=> Acrylamide + H2O (R05551, EC 3.5.1.4). Catalysed by amidase: CEW83_00900, CEW83_03690, amiE (CEW83_15685).
- 2-Hydroxy-6-oxoocta-2,4,7-trienoate => Acrylic acid + 2-Hydroxy-2,4-pentadienoate. 2-Hydroxy-6-oxoocta-2,4,7-trienoate + H2O <=> 2-Hydroxy-2,4-pentadienoate + Acrylic acid (R05362, EC 3.7.1.9). Catalysed by 2-hydroxymuconate-semialdehyde hydrolase: CEW83_03630.
- 2-Phenylacetamide => Phenylacetic acid. 2-Phenylacetamide + H2O <=> Phenylacetic acid + Ammonia (R02540, EC 3.5.1.4). Catalysed by amidase: CEW83_00900, CEW83_03690, amiE.
